Nitrogen metabolism in Aspergillus coremiiformis

Class: Energy metabolism. Proteins placed by automatic annotation (unreviewed entries).

Member: glutamate synthase (NADH) (EC 1.4.1.14). Genes: BDV28DRAFT_33102 (A0A5N6YZA4)
  2 L-glutamate + NAD(+) = L-glutamine + 2-oxoglutarate + NADH + H(+) [RHEA:13753]
